Pathway: Novobiocin biosynthesis - Mannheimia sp. USDA-ARS-USMARC-1261
KEGG pathway mvr00401
Organism: Mannheimia sp. USDA-ARS-USMARC-1261 (Prokaryotes > Bacteria > other Gammaproteobacteria > Mannheimia)
Genes are placed on KEGG's reference pathway by orthology. The organism may not use every step.
Class: Metabolism > Biosynthesis of other secondary metabolites

Reactions
- L-Tyrosine <=> 3-(4-Hydroxyphenyl)pyruvate. L-Tyrosine + 2-Oxoglutarate <=> 3-(4-Hydroxyphenyl)pyruvate + L-Glutamate (R00734, EC 2.6.1.1, 2.6.1.9). Catalysed by aspartate aminotransferase: X781_11960; histidinol-phosphate aminotransferase: X781_13470, X781_3720.
- Prephenate => 3-(4-Hydroxyphenyl)pyruvate. Prephenate + NAD+ <=> 3-(4-Hydroxyphenyl)pyruvate + CO2 + NADH + H+ (R01728, EC 1.3.1.12). Catalysed by chorismate mutase / prephenate dehydrogenase: X781_17730.
